Coenzyme A biosynthesis in Tautonia plasticadhaerens

Class: Cofactor biosynthesis. Proteins placed by automatic annotation (unreviewed entries).

Sub-pathway: CoA from (R)-pantothenate
Step 1 of 5: pantothenate kinase (EC 2.7.1.33). Genes: coaX (ElP_54240, A0A518H9F5)
  (R)-pantothenate + ATP = (R)-4'-phosphopantothenate + ADP + H(+) [RHEA:16373]
Step 4 of 5: pantetheine-phosphate adenylyltransferase (EC 2.7.7.3). Genes: coaD (ElP_47330, A0A518H7J9)
  (R)-4'-phosphopantetheine + ATP + H(+) = 3'-dephospho-CoA + diphosphate [RHEA:19801]
Step 5 of 5: dephospho-CoA kinase (EC 2.7.1.24). Genes: coaE (ElP_09410, A0A518GWY3)
  3'-dephospho-CoA + ATP = ADP + CoA + H(+) [RHEA:18245]
